Pathway: N-Glycan biosynthesis - Oncorhynchus nerka (sockeye salmon)
KEGG pathway one00510
Organism: Oncorhynchus nerka (sockeye salmon) (Eukaryotes > Animals > Fishes > other Teleostei)
Derived from the reference map by orthology, which does not show that the pathway is active here.
Class: Metabolism > Glycan biosynthesis and metabolism

N-glycans or asparagine-linked glycans are major constituents of glycoproteins in eukaryotes. N-glycans are covalently attached to asparagine with the consensus sequence of Asn-X-Ser/Thr by an N-glycosidic bond, GlcNAc b1- Asn. Biosynthesis of N-glycans begins on the cytoplasmic face of the ER membrane with the transferase reaction of UDP-GlcNAc and the lipid-like precursor P-Dol (dolichol phosphate) to generate GlcNAc a1- PP-Dol. After sequential addition of monosaccharides by ALG glycosyltransferases, the N-glycan precursor is attached by the OST (oligosaccharyltransferase) complex to the polypeptide chain that is being synthesized and translocated through the ER membrane. The protein-bound N-glycan precursor is subsequently trimmed, extended, and modified in the ER and Golgi by a complex series of reactions catalyzed by membrane-bound glycosidases and glycosyltransferases. N-glycans thus synthesized are classified into three types: high-mannose type, complex type, and hybrid type. Defects in N-glycan biosynthesis lead to a variety of human diseases known as congenital disorders of glycosylation.

N-glycan biosynthesis, complex type (module M00075, complete in this genome)
(1) (GlcNAc)3 (Man)5 (Asn)1 => (GlcNAc)3 (Man)3 (Asn)1. G00013 + 2 H2O <=> G00014 + 2 alpha-D-Mannose (R05984, EC 3.2.1.114). Catalysed by alpha-mannosidase II: 115105938, man2a2 (115109522), 115126674.
(2) (GlcNAc)3 (Man)3 (Asn)1 => (GlcNAc)4 (Man)3 (Asn)1. UDP-N-acetyl-D-glucosamine + G00014 <=> UDP + G00015 (R05985, EC 2.4.1.143). Catalysed by alpha-1,6-mannosyl-glycoprotein beta-1,2-N-acetylglucosaminyltransferase: 115107821, 115107970, 115119249, 115139349.
(3) (GlcNAc)4 (Man)3 (Asn)1 => (GlcNAc)5 (Man)3 (Asn)1. UDP-N-acetyl-D-glucosamine + G00015 <=> UDP + G00019 (R05986, EC 2.4.1.144). Catalysed by beta-1,4-mannosyl-glycoprotein beta-1,4-N-acetylglucosaminyltransferase: 115110123, 115110124, mgat3b (115116044).
(4) From the product of step 2: (GlcNAc)4 (Man)3 (Asn)1 => (GlcNAc)5 (Man)3 (Asn)1. UDP-N-acetyl-D-glucosamine + G00015 <=> UDP + G00020 (R05987, EC 2.4.1.145). Catalysed by alpha-1,3-mannosylglycoprotein beta-1,4-N-acetylglucosaminyltransferase A/B: 115113127, mgat4a (115118840), 115129449, mgat4b (115129533), 115130678, 115130791.
(5) (GlcNAc)5 (Man)3 (Asn)1 => (GlcNAc)6 (Man)3 (Asn)1. UDP-N-acetyl-D-glucosamine + G00020 <=> UDP + G00021 (R05991, EC 2.4.1.155). Catalysed by alpha-1,3(6)-mannosylglycoprotein beta-1,6-N-acetyl-glucosaminyltransferase: 115129626, 115134299; mannosyl alpha-1,6-glycoprotein beta-1,6-N-acetyl-glucosaminyltransferase, isozyme B: 115103797, 115104299, 115110655, 115142587.
(6) (GlcNAc)6 (Man)3 (Asn)1 => (GlcNAc)7 (Man)3 (Asn)1. UDP-N-acetyl-D-glucosamine + G00021 <=> UDP + G00022 (R05992, EC 2.4.1.201). Catalysed by alpha-1,3-mannosylglycoprotein beta-1,4-N-acetylglucosaminyltransferase C: 115108992, 115109671, 115115583, 115122670, 115133953.
(7) From the product of step 2: (GlcNAc)4 (Man)3 (Asn)1 => Core fucose. GDP-L-fucose + G00015 <=> GDP + Core fucose (R05988, EC 2.4.1.68). Catalysed by glycoprotein 6-alpha-L-fucosyltransferase: 115107907, 115115430, 115138729, 115145961.
(8) Core fucose => (Gal)2 (GlcNAc)4 (LFuc)1 (Man)3 (Asn)1. 2 UDP-D-galactose + Core fucose <=> 2 UDP + G00017 (R05989, EC 2.4.1.38). Catalysed by beta-1,4-galactosyltransferase 1: 115116662, 115116883, 115129493, 115130741, 115137371, 115137545; beta-1,4-galactosyltransferase 2: 115103087, 115114420; beta-1,4-galactosyltransferase 3: b4galt3 (115101978), 115105038, si:dkey-199f5.8 (115141165).
(9) (Gal)2 (GlcNAc)4 (LFuc)1 (Man)3 (Asn)1 => DS 3. 2 CMP-N-acetylneuraminate + G00017 <=> 2 CMP + DS 3 (R05990, EC 2.4.3.1). Catalysed by beta-galactoside alpha-2,6-sialyltransferase (sialyltransferase 1): st6gal1 (115106811).

N-glycan precursor trimming (module M00073, complete in this genome)
(1) (Glc)3 (GlcNAc)2 (Man)9 (Asn)1 => (Glc)2 (GlcNAc)2 (Man)9 (Asn)1. H2O + G00009 <=> beta-D-Glucose + G00171 (R05979, EC 3.2.1.106). Catalysed by mannosyl-oligosaccharide glucosidase: mogs (115137269).
(2) (Glc)2 (GlcNAc)2 (Man)9 (Asn)1 => (Glc)1 (GlcNAc)2 (Man)9 (Asn)1. H2O + G00171 <=> D-Glucose + G00010 (R05980, EC 3.2.1.207). Catalysed by mannosyl-oligosaccharide alpha-1,3-glucosidase: 115101346, 115129232, ganabb (115130934).
(3) (Glc)1 (GlcNAc)2 (Man)9 (Asn)1 => (GlcNAc)2 (Man)9 (Asn)1. H2O + G00010 <=> D-Glucose + G00011 (R05981, EC 3.2.1.207). Catalysed by mannosyl-oligosaccharide alpha-1,3-glucosidase: 115101346, 115129232, ganabb.
(4) (GlcNAc)2 (Man)9 (Asn)1 => (GlcNAc)2 (Man)8 (Asn)1. H2O + G00011 <=> D-Mannose + G10694 (R06722, EC 3.2.1.209). Catalysed by endoplasmic reticulum Man9GlcNAc2 1,2-alpha-mannosidase: 115111439, 115139862, man1b1a (115147146).
(5) (GlcNAc)2 (Man)8 (Asn)1 => (GlcNAc)2 (Man)5 (Asn)1. G10694 + 3 H2O <=> G00012 + 3 D-Mannose (R12479, EC 3.2.1.113). Catalysed by mannosyl-oligosaccharide alpha-1,2-mannosidase: 115105343, man1a1 (115107726), man1a2 (115112303), 115128576, 115131359, 115139444, 115141202.

N-glycan precursor biosynthesis (module M00055, partly present)
(1) Dolichyl phosphate => N-Acetyl-D-glucosaminyldiphosphodolichol. UDP-N-acetyl-alpha-D-glucosamine + Dolichyl phosphate <=> UMP + N-Acetyl-D-glucosaminyldiphosphodolichol (R05969, EC 2.7.8.15). Catalysed by UDP-N-acetylglucosamine--dolichyl-phosphate N-acetylglucosaminephosphotransferase: dpagt1 (115135394).
(2) N-Acetyl-D-glucosaminyldiphosphodolichol => N,N'-Chitobiosyldiphosphodolichol. UDP-N-acetyl-D-glucosamine + N-Acetyl-D-glucosaminyldiphosphodolichol <=> UDP + N,N'-Chitobiosyldiphosphodolichol (R05970, EC 2.4.1.141). Catalysed by beta-1,4-N-acetylglucosaminyltransferase: 115125615, alg13 (115135472); beta-1,4-N-acetylglucosaminyltransferase: alg14 (115131013).
(3) N,N'-Chitobiosyldiphosphodolichol => (GlcNAc)2 (Man)1 (PP-Dol)1. Reaction R05972. No gene is listed for this step.
(4) (GlcNAc)2 (Man)1 (PP-Dol)1 => (GlcNAc)2 (Man)2 (PP-Dol)1. GDP-D-mannose + G00003 <=> GDP + G00004 (R05973, EC 2.4.1.132). Catalysed by alpha-1,3/alpha-1,6-mannosyltransferase: alg2 (115115907).
(5) (GlcNAc)2 (Man)2 (PP-Dol)1 => (GlcNAc)2 (Man)3 (PP-Dol)1. GDP-D-mannose + G00004 <=> GDP + G00005 (R06238, EC 2.4.1.257). Catalysed by alpha-1,3/alpha-1,6-mannosyltransferase: alg2.
(6) (GlcNAc)2 (Man)3 (PP-Dol)1 => (GlcNAc)2 (Man)4 (PP-Dol)1. G00005 + GDP-D-mannose <=> G10526 + GDP (R06127, EC 2.4.1.131). Catalysed by alpha-1,2-mannosyltransferase: 115115804, 115129624.
(7) (GlcNAc)2 (Man)4 (PP-Dol)1 => (GlcNAc)2 (Man)5 (PP-Dol)1. G10526 + GDP-D-mannose <=> G00006 + GDP (R06128, EC 2.4.1.131). Catalysed by alpha-1,2-mannosyltransferase: 115115804, 115129624.
(8) (GlcNAc)2 (Man)5 (PP-Dol)1 => (GlcNAc)2 (Man)6 (PP-Dol)1. Dolichyl phosphate D-mannose + G00006 <=> Dolichyl phosphate + G10595 (R06258, EC 2.4.1.258). Catalysed by alpha-1,3-mannosyltransferase: alg3 (115102851), 115124626.
(9) (GlcNAc)2 (Man)6 (PP-Dol)1 => (GlcNAc)2 (Man)7 (PP-Dol)1. Dolichyl phosphate D-mannose + G10595 <=> Dolichyl phosphate + G10596 (R06259, EC 2.4.1.259). Catalysed by alpha-1,2-mannosyltransferase: alg9 (115115648).
(10) (GlcNAc)2 (Man)7 (PP-Dol)1 => (GlcNAc)2 (Man)8 (PP-Dol)1. Dolichyl phosphate D-mannose + G10596 <=> Dolichyl phosphate + G10597 (R06260, EC 2.4.1.260). Catalysed by alpha-1,6-mannosyltransferase: alg12 (115106856).
(11) (GlcNAc)2 (Man)8 (PP-Dol)1 => (GlcNAc)2 (Man)9 (PP-Dol)1. Dolichyl phosphate D-mannose + G10597 <=> Dolichyl phosphate + G00007 (R06261, EC 2.4.1.261). Catalysed by alpha-1,2-mannosyltransferase: alg9.
(12) From the substrate of step 1: Dolichyl phosphate => Dolichyl beta-D-glucosyl phosphate. UDP-glucose + Dolichyl phosphate <=> UDP + Dolichyl beta-D-glucosyl phosphate (R01005, EC 2.4.1.117). Catalysed by dolichyl-phosphate beta-glucosyltransferase: alg5 (115121265).
(13) Dolichyl beta-D-glucosyl phosphate + (GlcNAc)2 (Man)9 (PP-Dol)1 => (Glc)1 (GlcNAc)2 (Man)9 (PP-Dol)1. Dolichyl D-glucosyl phosphate + G00007 <=> Dolichyl phosphate + G10598 (R06262, EC 2.4.1.267). Catalysed by alpha-1,3-glucosyltransferase: alg6 (115108663).
(14) (Glc)1 (GlcNAc)2 (Man)9 (PP-Dol)1 => (Glc)2 (GlcNAc)2 (Man)9 (PP-Dol)1. Dolichyl D-glucosyl phosphate + G10598 <=> Dolichyl phosphate + G10599 (R06263, EC 2.4.1.265). Catalysed by alpha-1,3-glucosyltransferase: alg8 (115106807).
(15) (Glc)2 (GlcNAc)2 (Man)9 (PP-Dol)1 => (Glc)3 (GlcNAc)2 (Man)9 (PP-Dol)1. Dolichyl D-glucosyl phosphate + G10599 <=> Dolichyl phosphate + G00008 (R06264, EC 2.4.1.256). Catalysed by alpha-1,2-glucosyltransferase: alg10 (115106868), 115133741.

Further reactions
* (Glc)3 (GlcNAc)2 (Man)9 (PP-Dol)1 + Protein asparagine => Dolichyl diphosphate + (Glc)3 (GlcNAc)2 (Man)9 (Asn)1. Protein asparagine + G00008 <=> Dolichyl diphosphate + G00009 (R05976, EC 2.4.99.18). Catalysed by dolichyl-diphosphooligosaccharide---protein glycosyltransferase subunit 4: ost4 (115124760); dolichyl-diphosphooligosaccharide---protein glycosyltransferase: 115105571, 115128231, 115131752, 115135887; dolichyl-diphosphooligosaccharide---protein glycosyltransferase subunit 1 (ribophorin I): 115138070, 115143334; dolichyl-diphosphooligosaccharide---protein glycosyltransferase subunit 2 (ribophorin II): 115118672, rpn2 (115136867); dolichyl-diphosphooligosaccharide---protein glycosyltransferase subunit DAD1/OST2: 115108468, 115145480; dolichyl-diphosphooligosaccharide---protein glycosyltransferase subunit DDOST/WBP1: ddost (115102263), 115132243; dolichyl-diphosphooligosaccharide---protein glycosyltransferase subunit MAGT1/TUSC3: magt1 (115119692); oligosaccharyltransferase complex subunit OSTC: 115133295, 115138225; transmembrane protein 258: tmem258 (115122625), 115123753; dolichyl-diphosphooligosaccharide--protein glycosyltransferase subunit KCP2: 115118961, krtcap2 (115122029), 115126306.
* Dolichol => Dolichyl phosphate. CTP + Dolichol <=> CDP + Dolichyl phosphate (R01018, EC 2.7.1.108). Catalysed by dolichol kinase: dolk (115115536).
* GDP-mannose + Dolichyl phosphate => Dolichyl phosphate D-mannose. GDP-mannose + Dolichyl phosphate <=> GDP + Dolichyl phosphate D-mannose (R01009, EC 2.4.1.83). Catalysed by dolichol-phosphate mannosyltransferase: 115101612, dpm1 (115132806); dolichol phosphate-mannose biosynthesis regulatory protein: dpm2 (115119414), 115147101; dolichol-phosphate mannosyltransferase subunit 3: dpm3 (115131782).
* (GlcNAc)2 (Man)5 (Asn)1 => (GlcNAc)3 (Man)5 (Asn)1. UDP-N-acetyl-D-glucosamine + G00012 <=> UDP + G00013 (R05983, EC 2.4.1.101). Catalysed by alpha-1,3-mannosyl-glycoprotein beta-1,2-N-acetylglucosaminyltransferase: mgat1a (115104926), 115117026, 115128742, 115141151.
* Dolichyl diphosphate => Dolichyl phosphate. Dolichyl diphosphate + H2O <=> Dolichyl phosphate + Orthophosphate (R01004, EC 3.6.1.43). Catalysed by dolichyldiphosphatase: dolpp1 (115119579), 115147107.
* Polyprenol => Dolichol. Dolichol + NADP+ <=> Polyprenol + NADPH + H+ (R12299, EC 1.3.1.94). Catalysed by 3-oxo-5-alpha-steroid 4-dehydrogenase 3 / polyprenol reductase: srd5a3 (115145132).
* Polyprenol => ditrans,polycis-Polyprenal. Polyprenol + NAD+ <=> ditrans,polycis-Polyprenal + NADH + H+ (R13402, EC 1.1.1.441). Catalysed by polyprenol dehydrogenase [NAD(P)H]: 115129679, 115133823.
* ditrans,polycis-Polyprenal => Dolichal. Dolichal + NADP+ <=> ditrans,polycis-Polyprenal + NADPH + H+ (R13444, EC 1.3.1.94). Catalysed by 3-oxo-5-alpha-steroid 4-dehydrogenase 3 / polyprenol reductase: srd5a3.
* Dolichal => Dolichol. Dolichol + NADP+ <=> Dolichal + NADPH + H+ (R13403, EC 1.1.1.441). Catalysed by polyprenol dehydrogenase [NAD(P)H]: 115129679, 115133823.

Interactions and regulation (reference wiring, genes placed by orthology)
* Key: -> activation, -| inhibition, => induced expression, =| repressed expression, --- binding, -+- dissociation, ..> indirect effect, -/- lost interaction, ... state change.
* man1b1a/115111439 [MAN1B]/115139862 [MAN1B] is linked to man1a1 group (man1a1, man1a2, 115105343 [MAN1A_C], 115128576 [MAN1A_C], 115131359 [MAN1A_C], 115139444 [MAN1A_C], 115141202 [MAN1A_C]) (relation type not given)
* man1a1 group is linked to mgat1a group (mgat1a, 115117026 [MGAT1], 115128742 [MGAT1], 115141151 [MGAT1]) (relation type not given)

Other genes on the map
* 115117282: beta-galactoside alpha-2,6-sialyltransferase 2-like [K00779; EC 2.4.3.1]
* st6gal2a (115125434): beta-galactoside alpha-2,6-sialyltransferase 2-like [K00779; EC 2.4.3.1]
* 115129715: beta-galactoside alpha-2,6-sialyltransferase 2-like [K00779; EC 2.4.3.1]
* 115133197: beta-galactoside alpha-2,6-sialyltransferase 2-like isoform X1 [K00779; EC 2.4.3.1]

Compounds on the reference map, across all species
GDP-mannose; Dolichyl phosphate; Dolichol; Dolichyl diphosphate; Dolichyl beta-D-glucosyl phosphate; Protein asparagine; Dolichyl phosphate D-mannose; Polyprenol; ditrans,polycis-Polyprenal; Dolichal; N-Acetyl-D-glucosaminyldiphosphodolichol; N,N'-Chitobiosyldiphosphodolichol; (GlcNAc)2 (Man)1 (PP-Dol)1; (GlcNAc)2 (Man)2 (PP-Dol)1; (GlcNAc)2 (Man)3 (PP-Dol)1; (GlcNAc)2 (Man)5 (PP-Dol)1; (GlcNAc)2 (Man)9 (PP-Dol)1; (Glc)3 (GlcNAc)2 (Man)9 (PP-Dol)1; (Glc)3 (GlcNAc)2 (Man)9 (Asn)1; (Glc)1 (GlcNAc)2 (Man)9 (Asn)1; (GlcNAc)2 (Man)9 (Asn)1; (GlcNAc)2 (Man)5 (Asn)1; (GlcNAc)3 (Man)5 (Asn)1; (GlcNAc)3 (Man)3 (Asn)1; (GlcNAc)4 (Man)3 (Asn)1; Core fucose; (Gal)2 (GlcNAc)4 (LFuc)1 (Man)3 (Asn)1; DS 3; (GlcNAc)5 (Man)3 (Asn)1; (GlcNAc)5 (Man)3 (Asn)1; (GlcNAc)6 (Man)3 (Asn)1; (GlcNAc)7 (Man)3 (Asn)1; (Glc)2 (GlcNAc)2 (Man)9 (Asn)1; (GlcNAc)2 (Man)4 (PP-Dol)1; (GlcNAc)2 (Man)6 (PP-Dol)1; (GlcNAc)2 (Man)7 (PP-Dol)1; (GlcNAc)2 (Man)8 (PP-Dol)1; (Glc)1 (GlcNAc)2 (Man)9 (PP-Dol)1; (Glc)2 (GlcNAc)2 (Man)9 (PP-Dol)1; (GlcNAc)2 (Man)8 (Asn)1

Modules complete in this genome
* N-glycosylation by oligosaccharyltransferase (M00072)
* N-glycan precursor trimming (M00073)
* N-glycan biosynthesis, complex type (M00075)

Related pathways
* Fructose and mannose metabolism; Other glycan degradation; Various types of N-glycan biosynthesis; Mannose type O-glycan biosynthesis; Amino sugar and nucleotide sugar metabolism; Glycosaminoglycan biosynthesis - keratan sulfate; Glycosylphosphatidylinositol (GPI)-anchor biosynthesis; Terpenoid backbone biosynthesis
